Organism: Methanobrevibacter arboriphilus JCM 13429 = DSM 1125. Proteins placed by automatic annotation (unreviewed entries).

Member: diphthine synthase (EC 2.1.1.98). Genes: dphB (MBBAR_6c02560, A0A1V6N3B0)
  2-[(3S)-amino-3-carboxypropyl]-L-histidyl-[translation elongation factor 2] + 3 S-adenosyl-L-methionine = diphthine-[translation elongation factor 2] + 3 S-adenosyl-L-homocysteine + 3 H(+) [RHEA:36415]
Member: 2-(3-amino-3-carboxypropyl)histidine synthase (EC 2.5.1.108). Genes: dph2 (MBBAR_3c01300, A0A1V6N475)
  L-histidyl-[translation elongation factor 2] + S-adenosyl-L-methionine = 2-[(3S)-amino-3-carboxypropyl]-L-histidyl-[translation elongation factor 2] + S-methyl-5'-thioadenosine + H(+) [RHEA:36783]

Pathway: peptidyl-diphthamide biosynthesis (protein modification) in Methanobrevibacter arboriphilus JCM 13429 = DSM 1125.
